Tyrosine metabolism in Dokdonia pacifica DSM 25597
Subsystem of EMBL GEMs Dokdonia pacifica DSM 25597, a genome-scale metabolic model of Dokdonia pacifica DSM 25597. It holds 5 reactions and 4 genes.
The model file names no subsystems; reactions are grouped by the subsystem or pathway that their identifiers have in BiGG, VMH, KEGG or MetaCyc, so a group may be only a fragment of its pathway.

reaction | equation | compartment | EC | gene rule | PMID
34HPPOR: 4 Hydroxyphenylpyruvateoxygen oxidoreductase | 3-(4-Hydroxyphenyl)pyruvate + O2 => CO2 + Homogentisate | cytosol | 1.13.11.27 | WP_089369939.1 | -
HGNTOR: Homogentisateoxygen 1 2 oxidoreductase  decyclizing | O2 + Homogentisate => H+ + 4 Maleylacetoacetate | cytosol | 1.13.11.5 | WP_089369941.1 | -
MACACI: Maleylacetoacetate isomerase | 4 Maleylacetoacetate => 4 Fumarylacetoacetate | cytosol | 5.2.1.2 | - | -
FUMAC: Fumarylacetoacetase | H2O + 4 Fumarylacetoacetate => Acetoacetate + Fumarate + H+ | cytosol | 3.7.1.2 | WP_089371208.1 | -
HHDDI: 2-hydroxyhepta-2,4-diene-1,7-dioate isomerase | 2-Hydroxyhepta-2-4-dienedioate <=> 2-Oxohept-3-ene-1,7-dioate | cytosol | - | WP_089371632.1 | -